Organism: Monoraphidium neglectum. Proteins placed by automatic annotation (unreviewed entries).

Member: tetrahydrofolate synthase (EC 6.3.2.17). Genes: MNEG_2993 (A0A0D2MQP6)
  (6S)-5,6,7,8-tetrahydrofolyl-(gamma-L-Glu)(n) + L-glutamate + ATP = (6S)-5,6,7,8-tetrahydrofolyl-(gamma-L-Glu)(n+1) + ADP + phosphate + H(+) [RHEA:10580]

Pathway: tetrahydrofolylpolyglutamate biosynthesis (cofactor biosynthesis) in Monoraphidium neglectum.
